Organism: Algoriphagus aquimarinus. Proteins placed by automatic annotation (unreviewed entries).

Sub-pathway: L-cysteine from L-serine
Step 2 of 2: cysteine synthase (EC 2.5.1.47). Genes: SAMN04489723_10240 (A0A1I0WDR2)
  O-acetyl-L-serine + hydrogen sulfide = L-cysteine + acetate [RHEA:14829]

Pathway: L-cysteine biosynthesis (amino-acid biosynthesis) in Algoriphagus aquimarinus.
